L-valine degradation I

Organism: Oryza sativa japonica
Source: OryzaCyc PMN 17 (computationally predicted pathway/genome database)

Steps:
1. L-valine + 2-oxoglutarate <=> L-glutamate + 3-methyl-2-oxobutanoate (EC 2.6.1.42; BRANCHED-CHAINAMINOTRANSFERVAL-RXN)
   no enzyme is linked to this step in the database
2. 3-methyl-2-oxobutanoate + coenzyme A + NAD+ => isobutanoyl-CoA + CO2 + NADH (EC 1.2.1.25; 1.2.1.25-RXN)
   no enzyme is linked to this step in the database
3. isobutanoyl-CoA + ETF-Oxidized + H+ => methylacrylyl-CoA + ETF-Reduced (EC 1.3.8.5; MEPROPCOA-FAD-RXN)
   no enzyme is linked to this step in the database
4. methylacrylyl-CoA + H2O <=> (S)-3-hydroxy-isobutanoyl-CoA (EC 4.2.1.150; METHYLACYLYLCOA-HYDROXY-RXN)
   no enzyme is linked to this step in the database
5. (S)-3-hydroxy-isobutanoyl-CoA + H2O => (S)-3-hydroxy-isobutanoate + H+ + coenzyme A (EC 3.1.2.4; 3-HYDROXYISOBUTYRYL-COA-HYDROLASE-RXN)
   no enzyme is linked to this step in the database
6. (S)-3-hydroxy-isobutanoate + NAD+ => H+ + NADH + (S)-methylmalonate-semialdehyde (EC 1.1.1.31; 3-HYDROXYISOBUTYRATE-DEHYDROGENASE-RXN)
   enzyme: 3-hydroxyisobutyrate dehydrogenase, encoded by Os06g0677400
7. (S)-methylmalonate-semialdehyde + coenzyme A + NAD+ + H2O => propanoyl-CoA + hydrogen carbonate + NADH + H+ (EC 1.2.1.27; RXN-11213)
   no enzyme is linked to this step in the database
8. L-glutamate + (S)-methylmalonate-semialdehyde <=> 2-oxoglutarate + (S)-3-amino-2-methylpropanoate (EC 2.6.1.22; 2.6.1.22-RXN)
   no enzyme is linked to this step in the database
   follows step 6

Genes (1): Os06g0677400

Identifier: VALDEG-PWY
Pathway class: L-valine Degradation
Linked pathways: 3-methyl-2-oxobutanoate -> phosphopantothenate biosynthesis I
References: PMID 773366, 13457352

Summary:
Supporting evidence for this pathway in Oryza sativa Japonica Group: This pathway is on the list of Common Viridiplantae Pathways (CVP) generated for the COMET project, which includes pathways that are thought to be present in all or most Viridiplantae species including algae. All UPP pathways are automatically imported into databases regardless of Pathologic predictions. Summary from MetaCyc: L-valine is one of the three main branched chain amino acids (BCAAs), along with L-leucine and L-isoleucine. The catabolic pathways of the BCAAs can be divided into two sequential series of reactions, referred to as the common pathway and the distal pathway. The common pathway includes the enzymes branched-chain-amino-acid aminotransferase, CPLX8J2-279, and 2-methylacyl-CoA dehydrogenase. These three enzymes catalyze the conversion of all three BCAAs to their respective acyl-CoA derivatives (methylacrylyl-CoA, 3-methylcrotonyl-CoA, and (E)-2-methylcrotonoyl-CoA for L-valine, L-leucine, and L-isoleucine, respectively), though the intermediates formed by these enzymes are different for the different amino acids. The distal parts of the pathway are completely different for the three BCAAs, and comprise enzymes specific for each amino acid [PMID 773366]. The catabolism of L-valine involves its conversion via 3-methyl-2-oxobutanoate to isobutanoyl-CoA, which is desaturated to form the α,β-unsaturated thioester methylacrylyl-CoA. Hydration to 3-hydroxy-isobutanoyl-CoA and thioester hydrolysis forms the diffusible and transportable compound 3-hydroxy-isobutanoate. Finally, this β-hydroxy acid is oxidized to (S)-methylmalonate-semialdehyde and thioesterified to form propanoyl-CoA. The pathway is widely distributed and has been demonstrated in bacteria [PMID 4957438, 5030618], fungi, cilliates [PMID 13457352], higher plants [PMID 15280033] and animals [PMID 13233241, 13398382, 8824301]. A few exceptions are Escherichia coli, which does not possess a CPLX8J2-279, and Saccharomyces cerevisiae, which cannot use L-valine as a carbon source, and degrades it into isobutanol (see valine degradation). In eukaryotic organisms the pathway spans both the cytoplasmic and mitochondrial compartments, as the first reaction takes place in the cytoplasm, while its product, 3-methyl-2-oxobutanoate, is transported into the mitochondria, where the rest of the pathway occurs.
